A KEGG organism pathway
Organism: Solidesulfovibrio carbinolicus (Prokaryotes > Bacteria > Thermodesulfobacteriota > Solidesulfovibrio)
Genes are placed on KEGG's reference pathway by orthology. The organism may not use every step.

Reaction sequence 1 (genes listed for only part of it)
1. Acetyl-CoA => Pyruvate. 2 Reduced ferredoxin + Acetyl-CoA + CO2 + 2 H+ <=> 2 Oxidized ferredoxin + Pyruvate + CoA (R01196, EC 1.2.7.1, 1.2.7.11). Catalysed by 2-oxoglutarate/2-oxoacid ferredoxin oxidoreductase subunit alpha: C3Y92_08000, C3Y92_08655, C3Y92_16765; 2-oxoglutarate/2-oxoacid ferredoxin oxidoreductase subunit beta: C3Y92_08005, C3Y92_08660, C3Y92_16770; pyruvate-ferredoxin/flavodoxin oxidoreductase: nifJ (C3Y92_02365), nifJ (C3Y92_09515). Alternatively: Pyruvate + CoA + Oxidized flavodoxin <=> Acetyl-CoA + CO2 + Reduced flavodoxin (R10866, EC 1.2.8.1). Catalysed by pyruvate-ferredoxin/flavodoxin oxidoreductase: nifJ.
2. Pyruvate => Phosphoenolpyruvate. ATP + Pyruvate + H2O <=> AMP + Phosphoenolpyruvate + Orthophosphate (R00199, EC 2.7.9.2). Catalysed by pyruvate, water dikinase: C3Y92_01910, C3Y92_03290, C3Y92_04490, C3Y92_12885.
3. Phosphoenolpyruvate => Oxaloacetate. Reaction R00345. No gene is listed for this step.
- Alternative to steps 2-3: Pyruvate => Oxaloacetate. ATP + Pyruvate + HCO3- <=> ADP + Orthophosphate + Oxaloacetate (R00344, EC 6.4.1.1). Catalysed by pyruvate carboxylase: C3Y92_12890.
4. Oxaloacetate => (S)-Malate. Reaction R00342. No gene is listed for this step.
5. (S)-Malate <=> Fumarate. (S)-Malate <=> Fumarate + H2O (R01082, EC 4.2.1.2). Catalysed by fumarate hydratase subunit alpha: C3Y92_04755; fumarate hydratase subunit beta: C3Y92_04750; fumarate hydratase, class II: fumC (C3Y92_07815).
6. Fumarate <=> Succinate. Quinone + Succinate <=> Hydroquinone + Fumarate (R02164, EC 1.3.5.1). Catalysed by succinate dehydrogenase flavoprotein subunit: C3Y92_04765; succinate dehydrogenase iron-sulfur subunit: frdB (C3Y92_04760); succinate dehydrogenase subunit C: C3Y92_04770.
7. Succinate => Succinyl-CoA. ATP + Succinate + CoA <=> ADP + Orthophosphate + Succinyl-CoA (R00405, EC 6.2.1.5). Catalysed by succinyl-CoA synthetase alpha subunit: C3Y92_08670.
8. Succinyl-CoA => 2-Oxoglutarate. 2 Reduced ferredoxin + Succinyl-CoA + CO2 + 2 H+ <=> 2 Oxidized ferredoxin + 2-Oxoglutarate + CoA (R01197, EC 1.2.7.11, 1.2.7.3). Catalysed by 2-oxoglutarate/2-oxoacid ferredoxin oxidoreductase subunit alpha: C3Y92_08000, C3Y92_08655, C3Y92_16765; 2-oxoglutarate/2-oxoacid ferredoxin oxidoreductase subunit beta: C3Y92_08005, C3Y92_08660, C3Y92_16770; 2-oxoglutarate ferredoxin oxidoreductase subunit delta: C3Y92_08650, C3Y92_16760; 2-oxoglutarate ferredoxin oxidoreductase subunit gamma: C3Y92_08665, C3Y92_16775.
9. 2-Oxoglutarate => Isocitrate. Isocitrate + NADP+ <=> 2-Oxoglutarate + CO2 + NADPH + H+ (R00267, EC 1.1.1.42). Catalysed by isocitrate dehydrogenase: C3Y92_12950.
10. Isocitrate => cis-Aconitate. Isocitrate <=> cis-Aconitate + H2O (R01900, EC 4.2.1.3). Catalysed by aconitate hydratase A / 2-methylisocitrate dehydratase: C3Y92_03145.
11. cis-Aconitate => Citrate. Citrate <=> cis-Aconitate + H2O (R01325, EC 4.2.1.3). Catalysed by aconitate hydratase A / 2-methylisocitrate dehydratase: C3Y92_03145.
12. Citrate => (3S)-Citryl-CoA. Reaction R01322. No gene is listed for this step.
13. (3S)-Citryl-CoA => Oxaloacetate + Acetyl-CoA. Reaction R00354. No gene is listed for this step.

Further reactions
- Acetyl-CoA => Malonyl-CoA. ATP + Acetyl-CoA + HCO3- <=> ADP + Orthophosphate + Malonyl-CoA (R00742, EC 6.4.1.2). Catalysed by acetyl-CoA carboxylase carboxyl transferase subunit alpha: C3Y92_14705.
- CO2 => CO. CO + H2O + 2 Oxidized ferredoxin <=> CO2 + 2 Reduced ferredoxin + 2 H+ (R07157, EC 1.2.7.4). Catalysed by anaerobic carbon-monoxide dehydrogenase catalytic subunit: cooS (C3Y92_11905).
- CO2 => Formate. CO2 + Hydrogen <=> Formate (R12754, EC 1.17.98.5, 1.17.98.-). Catalysed by iron hydrogenase HydA2: C3Y92_01375; FeS-containing electron transfer protein: C3Y92_01370.
- 10-Formyltetrahydrofolate => 5,10-Methenyltetrahydrofolate. 5,10-Methenyltetrahydrofolate + H2O <=> 10-Formyltetrahydrofolate + H+ (R01655, EC 3.5.4.9). Catalysed by methylenetetrahydrofolate dehydrogenase (NADP+) / methenyltetrahydrofolate cyclohydrolase: C3Y92_04445.
- 5,10-Methenyltetrahydrofolate => 5,10-Methylenetetrahydrofolate. 5,10-Methylenetetrahydrofolate + NADP+ <=> 5,10-Methenyltetrahydrofolate + NADPH (R01220, EC 1.5.1.5). Catalysed by methylenetetrahydrofolate dehydrogenase (NADP+) / methenyltetrahydrofolate cyclohydrolase: C3Y92_04445.
- 5,10-Methylenetetrahydrofolate => 5-Methyltetrahydrofolate. 5-Methyltetrahydrofolate + NAD+ <=> 5,10-Methylenetetrahydrofolate + NADH + H+ (R07168, EC 1.5.1.54). Catalysed by methylenetetrahydrofolate reductase (NADH): metF (C3Y92_13565).
- Acetate => Acetyl-CoA. ATP + Acetate + CoA <=> AMP + Diphosphate + Acetyl-CoA (R00235, EC 6.2.1.1). Catalysed by acetyl-CoA synthetase: acs (C3Y92_08090), C3Y92_09050, acs (C3Y92_17095).

Name of this pathway: Carbon fixation pathways in prokaryotes - Solidesulfovibrio carbinolicus
KEGG pathway dcb00720
Class: Metabolism > Energy metabolism

Carbon fixation is an important pathway for autotrophs living in various environments. Plants and cyanobacteria fix CO2 as organic compounds using solar energy mainly by the reductive pentose phosphate cycle (also called Calvin cycle, Calvin-Benson cycle, or Calvin-Benson-Bassham cycle). There are, at least, five additional carbon fixation pathways known to exist in autotrophic bacteria and archaea, which differ in reducing compounds, energy source, and oxygen sensitivity of enzymes. (i) The reductive citric acid cycle (Arnon-Buchanan cycle) is found in microaerophiles and anaerobes, such as green sulfur bacteria. In one complete turn of this cycle, four molecules of CO2 are fixed by the enzymes that are sensitive to oxygen, resulting in the production of one molecule of oxaloacetate, which is itself an intermediate of the cycle. (ii) The reductive acetyl-CoA pathway (Wood-Ljungdahl pathway) is found in strictly anaerobic bacteria and archaea (Proteobacteria, Planctomycetes, Spirochaetes, and Euryarchaeota), some of which are methane-forming. A bifunctional enzyme, carbon monoxide dehydrogenase/acetyl-CoA synthase, catalyzes the reactions from CO2 to CO and from CO2 to a methyl group, and then to generate acetyl-CoA. (iii) The 3-hydroxypropionate bicycle is found in some green non-sulphur bacteria of the family Chloroflexaceae. In one complete turn of this bicycle, three molecules of bicarbonate are converted into one molecule of pyruvate. In addition, this bicycle provides the secondary benefit of useful intermediates for biosynthesis: acetyl-CoA, glyoxylate, and succinyl-CoA. (iv) The hydroxypropionate-hydroxybutyrate cycle is found in aerobic Crenarchaeota, Acidianus, Metallosphaera, and Sulfolobales. Some of the intermediates and the carboxylation reactions are the same as in the 3-hydroxypropionate bicycle. One complete turn of this cycle generates two molecules of acetyl-CoA, one of which is reutilized in the the cycle and the other is removed for cell material biosynthesis. (v) The dicarboxylate-hydroxybutyrate cycle was named after its intermediates: succinate (a kind of dicarboxylate) and hydroxybutyrate. This cycle has been found only in Ignicoccus hospitals, a strictly anaerobic hyperthermophilic archaea. Recent genome study suggests that this cycle may exist in Desulfurococcales (to which Ignicoccus belongs) and Thermoproteales (a taxon close to the origin of archaea). The first half of the cycle, from acetyl-CoA to succinate-CoA, corresponds to the reductive citric acid cycle and the latter half of the cycle, from succinate-CoA to two molecules of acetyl-CoA, corresponds to the hydroxypropionate-hydroxybutyrate cycle.
